# Cell wall organisation > cell wall proteins > hydroxyproline-rich glycoprotein activities > arabinogalactan-protein activities

Organism: Amborella trichopoda
Source: MapMan bin assignment (PLAZA 5.0)

Cell wall organisation > cell wall proteins > hydroxyproline-rich glycoprotein activities > arabinogalactan-protein activities > lysine-rich arabinogalactan protein (1):
ATR0661G197

Cell wall organisation > cell wall proteins > hydroxyproline-rich glycoprotein activities > arabinogalactan-protein activities > Fasciclin-type arabinogalactan protein (FLA) (8):
ATR0665G173, ATR0580G196, ATR0179G001, ATR0681G250, ATR0691G040, ATR0757G219, ATR0661G277, ATR0697G102

Cell wall organisation > cell wall proteins > hydroxyproline-rich glycoprotein activities > arabinogalactan-protein activities > Xylogen-type arabinogalactan protein (XYP/XYLP) (9):
- ATR0564G030
- ATR0829G011
- ATR0654G005
- ATR0037G020
- ATR0654G001
- ATR0665G662
- ATR0665G631
- ATR0068G075
- ATR0681G111

Cell wall organisation > cell wall proteins > hydroxyproline-rich glycoprotein activities > arabinogalactan-protein activities > arabinogalactan protein glycosylation (5):
- ATR0665G177
- ATR0693G446
- ATR0767G141
- ATR1098G099
- ATR1131G014

Identifier: 21.4.1.1
Parent bin: Cell wall organisation > cell wall proteins > hydroxyproline-rich glycoprotein activities
Child terms with annotated genes: Cell wall organisation > cell wall proteins > hydroxyproline-rich glycoprotein activities > arabinogalactan-protein activities > lysine-rich arabinogalactan protein (1); Cell wall organisation > cell wall proteins > hydroxyproline-rich glycoprotein activities > arabinogalactan-protein activities > Fasciclin-type arabinogalactan protein (FLA) (8); Cell wall organisation > cell wall proteins > hydroxyproline-rich glycoprotein activities > arabinogalactan-protein activities > Xylogen-type arabinogalactan protein (XYP/XYLP) (9); Cell wall organisation > cell wall proteins > hydroxyproline-rich glycoprotein activities > arabinogalactan-protein activities > arabinogalactan protein glycosylation (5)
